A KEGG organism pathway
Organism: Danaus plexippus (monarch butterfly) (Eukaryotes > Animals > Insects > Lepidoptera)
The steps and any description are KEGG's general ones. This genome's genes are matched to them by orthology.

[Interactions and regulation (reference wiring, genes placed by orthology)]
  KGM_215820 [ATM] phosphorylates KGM_205798 [BRCA1].
  KGM_205798 [BRCA1] binds KGM_206925 [BRIP1] and KGM_209178 [FAM175A].
  KGM_205798 [BRCA1] is linked to KGM_214401 [BRCA2] and KGM_214392 [SHFM1] (relation type not given).
  KGM_214401 [BRCA2] binds KGM_214392 [SHFM1].
  KGM_206445 [RAD50] binds KGM_216016 [MRE11].
  KGM_206445 [RAD50] is linked to KGM_205349 [NBN] (relation type not given).
  KGM_208950 [BABAM] binds KGM_207547 [BRE], KGM_206081 [BRCC3] and KGM_209178 [FAM175A].

[Genes]
  KGM_211922: mitochondrial single-stranded DNA-binding protein [K03111]
  KGM_206445: RAD50 protein [K10866; EC 3.6.-.-]
  KGM_216016: meiotic recombination 11 [K10865]
  KGM_205349: hypothetical protein [K10867]
  KGM_215820: serine-protein kinase ATM [K04728; EC 2.7.11.1]
  KGM_205798: putative breast and ovarian cancer susceptibility protein [K10605; EC 2.3.2.27]
  KGM_206925: FancJ protein [K15362; EC 5.6.2.3]
  KGM_209178: FAM175A protein [K20774]
  KGM_208950: hypothetical protein [K20776]
  KGM_207547: BRCA1-A complex subunit BRE [K12173]
  KGM_206081: hypothetical protein [K11864; EC 3.4.19.-]
  KGM_214401: breast cancer type 2 susceptibility protein [K08775]
  KGM_214392: 26S proteasome complex subunit DSS1 [K10881]
  KGM_206444: replication protein A1 [K07466]
  KGM_211258: replication protein A2 [K10739]
  KGM_204169A: Rad51 protein [K04482]
  KGM_204170: Rad51 protein [K04482]
  KGM_202916: DNA repair protein RAD52 [K10873]
  KGM_204682: DNA repair protein RAD51 3 [K10870]
  KGM_200179: DNA repair protein RAD51 4 [K10871]
  KGM_206841: steroid receptor-interacting snf2 domain protein [K10875; EC 5.6.2.-]
  KGM_213019: DNA polymerase delta catalytic subunit [K02327; EC 2.7.7.7]
  KGM_204841: DNA polymerase delta small subunit [K02328]
  KGM_210952: putative DNA polymerase subunit delta-3 [K03504]
  KGM_205918: prokaryotic DNA topoisomerase [K03165; EC 5.6.2.1]
  KGM_213238: DNA topoisomerase 3-beta-1 like protein [K03165; EC 5.6.2.1]
  KGM_205300: crossover junction endonuclease MUS81 like protein [K08991; EC 3.1.22.-]
  KGM_207127: crossover junction endonuclease EME1 like protein [K10882; EC 3.1.22.-]

The pathway described above: Homologous recombination - Danaus plexippus (monarch butterfly)
KEGG pathway dpl03440
Class: Genetic Information Processing > Replication and repair
